UDP-N-acetyl-alpha-D-glucosamine biosynthesis in Lysobacter defluvii IMMIB APB-9 = DSM 18482

Class: Nucleotide-sugar biosynthesis. Proteins placed by automatic annotation (unreviewed entries).

Sub-pathway: UDP-N-acetyl-alpha-D-glucosamine from N-acetyl-alpha-D-glucosamine 1-phosphate
Step 1 of 1: UDP-N-acetylglucosamine diphosphorylase (EC 2.7.7.23); glucosamine-1-phosphate N-acetyltransferase (EC 2.3.1.157). Genes: glmU (N791_07255, A0A0A0M6M1)
  N-acetyl-alpha-D-glucosamine 1-phosphate + UTP + H(+) = UDP-N-acetyl-alpha-D-glucosamine + diphosphate [RHEA:13509]
  alpha-D-glucosamine 1-phosphate + acetyl-CoA = N-acetyl-alpha-D-glucosamine 1-phosphate + CoA + H(+) [RHEA:13725]
